Indole alkaloid biosynthesis - Fusarium musae
KEGG pathway fmu00901
Organism: Fusarium musae (Eukaryotes > Fungi > Ascomycetes > Sordariomycetes)
Projected from a reference pathway through KEGG orthologs, so not all of it need apply to this organism.
Class: Metabolism > Biosynthesis of other secondary metabolites

Reactions:
* L-Tryptophan => Tryptamine. L-Tryptophan <=> Tryptamine + CO2 (R00685, EC 4.1.1.105, 4.1.1.28). Catalysed by aromatic-L-amino-acid/L-tryptophan decarboxylase: J7337_004217, J7337_013749.
* 4-(3-Methylbut-2-enyl)-L-tryptophan => 4-Dimethylallyl-L-abrine. 4-(3-Methylbut-2-enyl)-L-tryptophan + S-Adenosyl-L-methionine <=> 4-Dimethylallyl-L-abrine + S-Adenosyl-L-homocysteine (R10166, EC 2.1.1.261). Catalysed by 4-dimethylallyltryptophan N-methyltransferase: J7337_008472.
